A KEGG organism pathway
Organism: Selenomonas dianae (Prokaryotes > Bacteria > other Bacillota > Selenomonas)
Projected from a reference pathway through KEGG orthologs, so not all of it need apply to this organism.

Reaction sequence 1:
Step 1: UMP <=> UDP. ATP + UMP <=> ADP + UDP (R00158, EC 2.7.4.22). Catalysed by uridylate kinase: pyrH (QU667_07485).
Step 2: UDP <=> UTP. ATP + UDP <=> ADP + UTP (R00156, EC 2.7.4.6). Catalysed by nucleoside-diphosphate kinase: ndk (QU667_09240).
Step 3: UTP => CTP. ATP + UTP + Ammonia <=> ADP + Orthophosphate + CTP (R00571, EC 6.3.4.2). Catalysed by CTP synthase: QU667_03460. Alternatively: ATP + UTP + L-Glutamine + H2O <=> ADP + Orthophosphate + CTP + L-Glutamate (R00573, EC 6.3.4.2). Catalysed by CTP synthase: QU667_03460.
Step 4: CTP <=> CDP. ATP + CDP <=> ADP + CTP (R00570, EC 2.7.4.6). Catalysed by nucleoside-diphosphate kinase: ndk.

Reaction sequence 2:
Step 1: L-Glutamine => Carbamoyl phosphate. 2 ATP + L-Glutamine + HCO3- + H2O <=> 2 ADP + Orthophosphate + L-Glutamate + Carbamoyl phosphate (R00575, EC 6.3.5.5). Catalysed by carbamoyl-phosphate synthase large subunit: carB (QU667_06570); carbamoyl-phosphate synthase small subunit: carA (QU667_06575).
Step 2: Carbamoyl phosphate => N-Carbamoyl-L-aspartate. Carbamoyl phosphate + L-Aspartate <=> Orthophosphate + N-Carbamoyl-L-aspartate (R01397, EC 2.1.3.2). Catalysed by aspartate carbamoyltransferase catalytic subunit: QU667_06585.
Step 3: N-Carbamoyl-L-aspartate <=> (S)-Dihydroorotate. (S)-Dihydroorotate + H2O <=> N-Carbamoyl-L-aspartate (R01993, EC 3.5.2.3). Catalysed by dihydroorotase: QU667_06580.
Step 4: (S)-Dihydroorotate <=> Orotate. (S)-Dihydroorotate + NAD+ <=> Orotate + H+ + NADH (R01869, EC 1.3.1.14). Catalysed by dihydroorotate dehydrogenase electron transfer subunit: QU667_06565; dihydroorotate dehydrogenase (NAD+) catalytic subunit: QU667_06560.
Step 5: Orotate + 5-Phospho-alpha-D-ribose 1-diphosphate <=> Orotidine 5'-phosphate. Orotidine 5'-phosphate + Diphosphate <=> Orotate + 5-Phospho-alpha-D-ribose 1-diphosphate (R01870, EC 2.4.2.10). Catalysed by orotate phosphoribosyltransferase: pyrE (QU667_07425).
Step 6: Orotidine 5'-phosphate => UMP. Orotidine 5'-phosphate <=> UMP + CO2 (R00965, EC 4.1.1.23). Catalysed by orotidine-5'-phosphate decarboxylase: pyrF (QU667_07430).

Reaction sequence 3 (genes listed for only part of it):
Step 1: UDP => dUDP. Reaction R02018. No gene is listed for this step.
Step 2: dUDP <=> dUTP. ATP + dUDP <=> ADP + dUTP (R02331, EC 2.7.4.6). Catalysed by nucleoside-diphosphate kinase: ndk.
Step 3: dUTP => dUMP. dUTP + H2O <=> dUMP + Diphosphate (R02100, EC 3.6.1.23). Catalysed by dUTP diphosphatase: QU667_07815.
Step 4: dUMP => dTMP. 5,10-Methylenetetrahydrofolate + dUMP + NADPH + H+ <=> Tetrahydrofolate + dTMP + NADP+ (R06613, EC 2.1.1.148). Catalysed by thymidylate synthase (FAD): thyX (QU667_07300).
Step 5: dTMP => dTDP. ATP + dTMP <=> ADP + dTDP (R02094, EC 2.7.4.9). Catalysed by dTMP kinase: QU667_02385.
Step 6: dTDP <=> dTTP. ATP + dTDP <=> ADP + dTTP (R02093, EC 2.7.4.6). Catalysed by nucleoside-diphosphate kinase: ndk.

Further reactions:
Uracil => UMP. UMP + Diphosphate <=> Uracil + 5-Phospho-alpha-D-ribose 1-diphosphate (R00966, EC 2.4.2.9). Catalysed by uracil phosphoribosyltransferase: upp (QU667_07700); pyrimidine operon attenuation protein / uracil phosphoribosyltransferase: pyrR (QU667_07750).
UMP => Uridine. UMP + H2O <=> Uridine + Orthophosphate (R00963, EC 3.1.3.5). Catalysed by 5'/3'-nucleotidase: surE (QU667_06405).
Uridine => UMP. ATP + Uridine <=> ADP + UMP (R00964, EC 2.7.1.48). Catalysed by uridine kinase: QU667_05760.
Uridine => UMP. UTP + Uridine <=> UDP + UMP (R00967). Catalysed by uridine kinase: QU667_05760.
Uridine => UMP. GTP + Uridine <=> GDP + UMP (R00968, EC 2.7.1.48). Catalysed by uridine kinase: QU667_05760.
Uridine => UMP. ITP + Uridine <=> IDP + UMP (R00970). Catalysed by uridine kinase: QU667_05760.
Uridine <=> Uracil. Uridine + Orthophosphate <=> Uracil + alpha-D-Ribose 1-phosphate (R01876, EC 2.4.2.2). Catalysed by pyrimidine-nucleoside phosphorylase: QU667_10675.
Uridine => UMP. dGTP + Uridine <=> dGDP + UMP (R01880). Catalysed by uridine kinase: QU667_05760.
Uridine => UMP. dTTP + Uridine <=> dTDP + UMP (R02097). Catalysed by uridine kinase: QU667_05760.
Uridine => UMP. dCTP + Uridine <=> dCDP + UMP (R02327). Catalysed by uridine kinase: QU667_05760.
Uridine => UMP. dUTP + Uridine <=> dUDP + UMP (R02332). Catalysed by uridine kinase: QU667_05760.
dUMP => dUDP. ATP + dUMP <=> ADP + dUDP (R02098, EC 2.7.4.9). Catalysed by dTMP kinase: QU667_02385.
dUMP => Deoxyuridine. dUMP + H2O <=> Deoxyuridine + Orthophosphate (R02102, EC 3.1.3.5). Catalysed by 5'/3'-nucleotidase: surE.
Deoxyuridine <=> Uracil. Deoxyuridine + Orthophosphate <=> Uracil + 2-Deoxy-D-ribose 1-phosphate (R02484, EC 2.4.2.2). Catalysed by pyrimidine-nucleoside phosphorylase: QU667_10675.
dTMP => Thymidine. dTMP + H2O <=> Thymidine + Orthophosphate (R01569, EC 3.1.3.5). Catalysed by 5'/3'-nucleotidase: surE.
Thymidine <=> Thymine + 2-Deoxy-D-ribose 1-phosphate. Thymidine + Orthophosphate <=> Thymine + 2-Deoxy-D-ribose 1-phosphate (R01570, EC 2.4.2.2). Catalysed by pyrimidine-nucleoside phosphorylase: QU667_10675.
dTTP => dTMP. dTTP + H2O <=> dTMP + Diphosphate (R11323, EC 3.6.1.-). Catalysed by nucleoside triphosphate pyrophosphatase: QU667_10505.
UTP => UMP. UTP + H2O <=> UMP + Diphosphate (R00662, EC 3.6.1.-). Catalysed by nucleoside triphosphate pyrophosphatase: QU667_10505.
UTP => dUTP. UTP + Formate <=> dUTP + CO2 + H2O (R11635, EC 1.1.98.6). Catalysed by ribonucleoside-triphosphate reductase (formate): QU667_11270.
CTP => CMP. CTP + H2O <=> CMP + Diphosphate (R00515, EC 3.6.1.-). Catalysed by nucleoside triphosphate pyrophosphatase: QU667_10505.
Cytosine <=> Cytidine. Cytidine + Orthophosphate <=> Cytosine + alpha-D-Ribose 1-phosphate (R02296, EC 2.4.2.2). Catalysed by pyrimidine-nucleoside phosphorylase: QU667_10675.
Cytidine => CMP. ATP + Cytidine <=> ADP + CMP (R00513, EC 2.7.1.48). Catalysed by uridine kinase: QU667_05760.
CMP => Cytidine. CMP + H2O <=> Cytidine + Orthophosphate (R00511, EC 3.1.3.5). Catalysed by 5'/3'-nucleotidase: surE.
Cytidine => CMP. UTP + Cytidine <=> UDP + CMP (R00516). Catalysed by uridine kinase: QU667_05760.
CMP <=> CDP. ATP + CMP <=> ADP + CDP (R00512, EC 2.7.4.25). Catalysed by CMP/dCMP kinase: cmk (QU667_05720).
dCDP <=> dCTP. ATP + dCDP <=> ADP + dCTP (R02326, EC 2.7.4.6). Catalysed by nucleoside-diphosphate kinase: ndk.
dCMP => dUMP. dCMP + H2O <=> dUMP + Ammonia (R01663, EC 3.5.4.12). Catalysed by dCMP deaminase: QU667_00140.
dCMP => Deoxycytidine. dCMP + H2O <=> Deoxycytidine + Orthophosphate (R01664, EC 3.1.3.5). Catalysed by 5'/3'-nucleotidase: surE.
dCMP <=> dCDP. ATP + dCMP <=> ADP + dCDP (R01665, EC 2.7.4.25). Catalysed by CMP/dCMP kinase: cmk.
2'-Deoxy-5-hydroxymethylcytidine-5'-diphosphate => 2'-Deoxy-5-hydroxymethylcytidine-5'-triphosphate. 2'-Deoxy-5-hydroxymethylcytidine-5'-diphosphate + ATP <=> 2'-Deoxy-5-hydroxymethylcytidine-5'-triphosphate + ADP (R00139, EC 2.7.4.6). Catalysed by nucleoside-diphosphate kinase: ndk.
Deoxycytidine => Deoxyuridine. Deoxycytidine + H2O <=> Deoxyuridine + Ammonia (R02485, EC 3.5.4.5). Catalysed by cytidine deaminase: QU667_09730.
dCTP => dUTP. dCTP + H2O <=> dUTP + Ammonia (R02325, EC 3.5.4.13). Catalysed by dCTP deaminase: QU667_10185.
Cytidine => CMP. GTP + Cytidine <=> GDP + CMP (R00517, EC 2.7.1.48). Catalysed by uridine kinase: QU667_05760.
Cytidine => CMP. dATP + Cytidine <=> dADP + CMP (R01548). Catalysed by uridine kinase: QU667_05760.
Cytidine => Uridine. Cytidine + H2O <=> Uridine + Ammonia (R01878, EC 3.5.4.5). Catalysed by cytidine deaminase: QU667_09730.
Cytidine => CMP. dGTP + Cytidine <=> dGDP + CMP (R02091). Catalysed by uridine kinase: QU667_05760.
Cytidine => CMP. dCTP + Cytidine <=> dCDP + CMP (R02371). Catalysed by uridine kinase: QU667_05760.
Cytidine => CMP. dUTP + Cytidine <=> dUDP + CMP (R02372). Catalysed by uridine kinase: QU667_05760.
CTP => dCTP. CTP + Formate <=> dCTP + CO2 + H2O (R11636, EC 1.1.98.6). Catalysed by ribonucleoside-triphosphate reductase (formate): QU667_11270.
2',3'-Cyclic UMP => 3'-UMP. 2',3'-Cyclic UMP + H2O <=> 3'-UMP (R03538, EC 3.1.4.16). Catalysed by 2',3'-cyclic-nucleotide 2'-phosphodiesterase: QU667_08495.
3'-UMP => Uridine. 3'-UMP + H2O <=> Uridine + Orthophosphate (R01877, EC 3.1.3.6). Catalysed by 5'/3'-nucleotidase: surE.
2',3'-Cyclic CMP => 3'-CMP. 2',3'-Cyclic CMP + H2O <=> 3'-CMP (R03929, EC 3.1.4.16). Catalysed by 2',3'-cyclic-nucleotide 2'-phosphodiesterase: QU667_08495.
3'-CMP => Cytidine. 3'-CMP + H2O <=> Cytidine + Orthophosphate (R02370, EC 3.1.3.6). Catalysed by 5'/3'-nucleotidase: surE.

Compounds on the reference map, across all species:
UDP; DNA; RNA; CMP; CTP; L-Glutamine; UTP; Urea; beta-Alanine; UMP; Uracil; CDP; 5-Phospho-alpha-D-ribose 1-diphosphate; Carbamoyl phosphate; Thymine; Thymidine; 3-Oxopropanoate; dCMP; Orotate; Uridine; (S)-Dihydroorotate; dTDP; dTMP; dUMP; Cytosine; Malonate; 5,6-Dihydrouracil; N-Carbamoyl-L-aspartate; dCTP; dTTP; dUTP; Cytidine; Deoxyuridine; 2-Deoxy-D-ribose 1-phosphate; dCDP; Barbiturate; Deoxycytidine; 3',5'-Cyclic CMP; 3-Hydroxypropanoate; Orotidine 5'-phosphate; Pseudouridine 5'-phosphate; (R)-3-Amino-2-methylpropanoate; dUDP; 3'-UMP; Carbamate; Pseudouridine; Methylmalonate; 2',3'-Cyclic CMP; 2',3'-Cyclic UMP; 5-Methylcytosine; 3-Ureidopropionate; 5-Hydroxymethyldeoxycytidylate; 5-Methylbarbiturate; 3'-CMP; P1,P4-Bis(5'-uridyl) tetraphosphate; 2'-Deoxy-5-hydroxymethylcytidine-5'-diphosphate; 2'-Deoxy-5-hydroxymethylcytidine-5'-triphosphate; 3-Oxo-3-ureidopropanoate; (Z)-3-Ureidoacrylate peracid; (Z)-3-Peroxyaminoacrylate; Aminoacrylate; Ureidoacrylate; 3-Oxo-3-ureidoisobutyrate; (R)-5,6-Dihydrothymine; (R)-3-Ureidoisobutyrate; 3',5'-Cyclic UMP

Name of this pathway: Pyrimidine metabolism - Selenomonas dianae
KEGG pathway sdia00240
Class: Metabolism > Nucleotide metabolism

Modules complete in this genome:
Pyrimidine ribonucleotide biosynthesis, UMP => UDP/UTP,CDP/CTP (M00052)

Related pathways:
Pentose phosphate pathway; Arginine biosynthesis; Alanine, aspartate and glutamate metabolism; Valine, leucine and isoleucine degradation
